Lysine biosynthesis - Pseudarthrobacter oxydans
KEGG pathway pok00300
Organism: Pseudarthrobacter oxydans (Prokaryotes > Bacteria > Actinomycetota > Pseudarthrobacter)
Derived from the reference map by orthology, which does not show that the pathway is active here.
Class: Metabolism > Amino acid metabolism

## Lysine biosynthesis, succinyl-DAP pathway, aspartate => lysine (module M00016, complete in this genome)
1) L-Aspartate => 4-Phospho-L-aspartate. ATP + L-Aspartate <=> ADP + 4-Phospho-L-aspartate (R00480, EC 2.7.2.4). Catalysed by aspartate kinase: SMD14_02925.
2) 4-Phospho-L-aspartate => L-Aspartate 4-semialdehyde. L-Aspartate 4-semialdehyde + Orthophosphate + NADP+ <=> 4-Phospho-L-aspartate + NADPH + H+ (R02291, EC 1.2.1.11). Catalysed by aspartate-semialdehyde dehydrogenase: asd (SMD14_14745).
3) L-Aspartate 4-semialdehyde => (2S,4S)-4-Hydroxy-2,3,4,5-tetrahydrodipicolinate. L-Aspartate 4-semialdehyde + Pyruvate <=> (2S,4S)-4-Hydroxy-2,3,4,5-tetrahydrodipicolinate + H2O (R10147, EC 4.3.3.7). Catalysed by 4-hydroxy-tetrahydrodipicolinate synthase: SMD14_05405, dapA (SMD14_07440), SMD14_18020.
4) (2S,4S)-4-Hydroxy-2,3,4,5-tetrahydrodipicolinate => 2,3,4,5-Tetrahydrodipicolinate. 2,3,4,5-Tetrahydrodipicolinate + NAD+ + H2O <=> (2S,4S)-4-Hydroxy-2,3,4,5-tetrahydrodipicolinate + NADH + H+ (R04198, EC 1.17.1.8). Catalysed by 4-hydroxy-tetrahydrodipicolinate reductase: dapB (SMD14_07420). Alternatively: 2,3,4,5-Tetrahydrodipicolinate + NADP+ + H2O <=> (2S,4S)-4-Hydroxy-2,3,4,5-tetrahydrodipicolinate + NADPH + H+ (R04199, EC 1.17.1.8). Catalysed by 4-hydroxy-tetrahydrodipicolinate reductase: dapB.
5) 2,3,4,5-Tetrahydrodipicolinate => N-Succinyl-2-L-amino-6-oxoheptanedioate. Succinyl-CoA + 2,3,4,5-Tetrahydrodipicolinate + H2O <=> CoA + N-Succinyl-2-L-amino-6-oxoheptanedioate (R04365, EC 2.3.1.117). Catalysed by 2,3,4,5-tetrahydropyridine-2,6-dicarboxylate N-succinyltransferase: dapD (SMD14_13740).
6) N-Succinyl-2-L-amino-6-oxoheptanedioate <=> N-Succinyl-LL-2,6-diaminoheptanedioate. N-Succinyl-LL-2,6-diaminoheptanedioate + 2-Oxoglutarate <=> N-Succinyl-2-L-amino-6-oxoheptanedioate + L-Glutamate (R04475, EC 2.6.1.17). Catalysed by acetylornithine/N-succinyldiaminopimelate aminotransferase: SMD14_07670; N-succinyldiaminopimelate aminotransferase: SMD14_12150.
7) N-Succinyl-LL-2,6-diaminoheptanedioate => LL-2,6-Diaminoheptanedioate. N-Succinyl-LL-2,6-diaminoheptanedioate + H2O <=> Succinate + LL-2,6-Diaminoheptanedioate (R02734, EC 3.5.1.18). Catalysed by succinyl-diaminopimelate desuccinylase: dapE (SMD14_13735).
8) LL-2,6-Diaminoheptanedioate <=> meso-2,6-Diaminoheptanedioate (R02735, EC 5.1.1.7). Catalysed by diaminopimelate epimerase: dapF (SMD14_07500).
9) meso-2,6-Diaminoheptanedioate => L-Lysine. meso-2,6-Diaminoheptanedioate <=> L-Lysine + CO2 (R00451, EC 4.1.1.20). Catalysed by diaminopimelate decarboxylase: lysA (SMD14_12715).

## Further reactions
* 2-Oxoadipate <=> L-2-Aminoadipate. L-2-Aminoadipate + 2-Oxoglutarate <=> 2-Oxoadipate + L-Glutamate (R01939, EC 2.6.1.39). Catalysed by 2-aminoadipate transaminase: SMD14_00255, SMD14_19590.
* meso-2,6-Diaminoheptanedioate => UDP-N-acetylmuramoyl-L-alanyl-gamma-D-glutamyl-meso-2,6-diaminopimelate. ATP + UDP-N-acetylmuramoyl-L-alanyl-D-glutamate + meso-2,6-Diaminoheptanedioate <=> ADP + Orthophosphate + UDP-N-acetylmuramoyl-L-alanyl-gamma-D-glutamyl-meso-2,6-diaminopimelate (R02788, EC 6.3.2.13). Catalysed by UDP-N-acetylmuramoyl-L-alanyl-D-glutamate--2,6-diaminopimelate ligase: SMD14_08020.
* UDP-N-acetylmuramoyl-L-alanyl-gamma-D-glutamyl-meso-2,6-diaminopimelate => UDP-N-acetylmuramoyl-L-alanyl-D-glutamyl-6-carboxy-L-lysyl-D-alanyl-D-alanine. ATP + UDP-N-acetylmuramoyl-L-alanyl-gamma-D-glutamyl-meso-2,6-diaminopimelate + D-Alanyl-D-alanine <=> ADP + Orthophosphate + UDP-N-acetylmuramoyl-L-alanyl-D-glutamyl-6-carboxy-L-lysyl-D-alanyl-D-alanine (R04617, EC 6.3.2.10). Catalysed by UDP-N-acetylmuramoyl-tripeptide--D-alanyl-D-alanine ligase: murF (SMD14_08025).
* L-Homoserine <=> L-Aspartate 4-semialdehyde. L-Homoserine + NAD+ <=> L-Aspartate 4-semialdehyde + NADH + H+ (R01773, EC 1.1.1.3). Catalysed by homoserine dehydrogenase: SMD14_12710.
* L-Homoserine <=> L-Aspartate 4-semialdehyde. L-Homoserine + NADP+ <=> L-Aspartate 4-semialdehyde + NADPH + H+ (R01775, EC 1.1.1.3). Catalysed by homoserine dehydrogenase: SMD14_12710.

## Modules complete in this genome
* Lysine biosynthesis, succinyl-DAP pathway, aspartate => lysine (M00016)
